Organism: Homo sapiens
Evidence: text mining, prediction, high-throughput screens or automatic expansion of pathway diagrams; not curated as such by hand

Text-mined or predicted regulation:
1. Transcription factors without a cited paper, each regulates transcription of [this gene product]: CTCF, TAF1, YY1 [ENCODE-distal]; ETS1, GATA2 [PAZAR, DoRothEA confidence D]

Intercellular roles and location: plasma membrane transmembrane, transmembrane

Target: LRRC70
Identifier: Q7Z2Q7
Protein name: Leucine-rich repeat-containing protein 70